Biosynthesis of various other secondary metabolites - Actinoplanes friuliensis
KEGG pathway afs00997
Organism: Actinoplanes friuliensis (Prokaryotes > Bacteria > Actinomycetota > Actinoplanes)
Derived from the reference map by orthology, which does not show that the pathway is active here.
Class: Metabolism > Biosynthesis of other secondary metabolites

Reactions
* D-Ornithine => N5-Citryl-D-ornithine. D-Ornithine + Citrate + ATP <=> N5-Citryl-D-ornithine + AMP + Diphosphate (R12353, EC 6.3.2.58). Catalysed by D-ornithine---citrate ligase: AFR_21245.
* 2-[(L-Alanin-3-ylcarbamoyl)methyl]-2-hydroxybutanedioate => 2-[(2-Aminoethylcarbamoyl)methyl]-2-hydroxybutanedioate. 2-[(L-Alanin-3-ylcarbamoyl)methyl]-2-hydroxybutanedioate <=> 2-[(2-Aminoethylcarbamoyl)methyl]-2-hydroxybutanedioate + CO2 (R12309, EC 4.1.1.117). Catalysed by 2-[(L-alanin-3-ylcarbamoyl)methyl]-2-hydroxybutanedioate decarboxylase: AFR_21240.
